# Propanoate metabolism - Schizophyllum commune
KEGG pathway scm00640
Organism: Schizophyllum commune (Eukaryotes > Fungi > Basidiomycetes > Agaricomycetes)
The steps and any description are KEGG's general ones. This genome's genes are matched to them by orthology.
Class: Metabolism > Carbohydrate metabolism

Malonate semialdehyde pathway, propanoyl-CoA => acetyl-CoA (module M00013, partly present):
Step 1: Propanoyl-CoA <=> Propenoyl-CoA. Propanoyl-CoA + Oxygen <=> Propenoyl-CoA + Hydrogen peroxide (R12356, EC 1.3.3.6). Catalysed by acyl-CoA oxidase: SCHCODRAFT_02639639 (SCHCO_02639639).
Step 2: Propenoyl-CoA <=> 3-Hydroxypropionyl-CoA. 3-Hydroxypropionyl-CoA <=> Propenoyl-CoA + H2O (R03045, EC 4.2.1.17, 4.2.1.-). Catalysed by enoyl-CoA hydratase: SCHCODRAFT_02509648 (SCHCO_02509648); multifunctional beta-oxidation protein: SCHCODRAFT_02626689 (SCHCO_02626689).
Step 3: 3-Hydroxypropionyl-CoA => 3-Hydroxypropanoate. 3-Hydroxypropanoate + CoA <=> 3-Hydroxypropionyl-CoA + H2O (R03158, EC 3.1.2.4). Catalysed by 3-hydroxyisobutyryl-CoA hydrolase: SCHCODRAFT_02484941 (SCHCO_02484941).
Step 4: 3-Hydroxypropanoate <=> 3-Oxopropanoate. Reaction R01608. No gene is listed for this step.
Step 5: 3-Oxopropanoate => Acetyl-CoA. 3-Oxopropanoate + CoA + NAD+ <=> Acetyl-CoA + CO2 + NADH + H+ (R00705, EC 1.2.1.18, 1.2.1.27). Catalysed by malonate-semialdehyde dehydrogenase (acetylating) / methylmalonate-semialdehyde dehydrogenase: SCHCODRAFT_02611868 (SCHCO_02611868). Alternatively: 3-Oxopropanoate + CoA + NADP+ <=> Acetyl-CoA + CO2 + NADPH + H+ (R00706, EC 1.2.1.18). Catalysed by malonate-semialdehyde dehydrogenase (acetylating) / methylmalonate-semialdehyde dehydrogenase: SCHCODRAFT_02611868.

Further reactions:
* Oxaloacetate + Propanoyl-CoA <=> 2-Methylcitrate. 2-Methylcitrate + CoA <=> Propanoyl-CoA + Oxaloacetate + H2O (R00931, EC 2.3.3.5). Catalysed by 2-methylcitrate synthase: SCHCODRAFT_02605913 (SCHCO_02605913).
* 2-Methylcitrate => (Z)-But-2-ene-1,2,3-tricarboxylate. 2-Methylcitrate <=> (Z)-But-2-ene-1,2,3-tricarboxylate + H2O (R04424, EC 4.2.1.79). Catalysed by 2-methylcitrate dehydratase: SCHCODRAFT_02632757 (SCHCO_02632757).
* (2S,3R)-3-Hydroxybutane-1,2,3-tricarboxylate <=> Succinate. (2S,3R)-3-Hydroxybutane-1,2,3-tricarboxylate <=> Pyruvate + Succinate (R00409, EC 4.1.3.30). Catalysed by isocitrate/methylisocitrate lyase: SCHCODRAFT_02567539 (SCHCO_02567539), SCHCODRAFT_02615529 (SCHCO_02615529).
* Propanoyl-CoA <=> Propionyladenylate. Propionyladenylate + CoA <=> AMP + Propanoyl-CoA (R00926, EC 6.2.1.1). Catalysed by acetyl-CoA synthetase: SCHCODRAFT_02628260 (SCHCO_02628260).
* Propionyladenylate <=> Propanoate. ATP + Propanoate <=> Diphosphate + Propionyladenylate (R01354, EC 6.2.1.1). Catalysed by acetyl-CoA synthetase: SCHCODRAFT_02628260.
* Thiamin diphosphate + 2-Oxobutanoate => 2-(alpha-Hydroxypropyl)thiamine diphosphate. 2-Oxobutanoate + Thiamin diphosphate <=> 2-(alpha-Hydroxypropyl)thiamine diphosphate + CO2 (R10996, EC 1.2.4.4). Catalysed by 2-oxoisovalerate dehydrogenase E1 component subunit alpha: SCHCODRAFT_02616011 (SCHCO_02616011); 2-oxoisovalerate dehydrogenase E1 component subunit beta: SCHCODRAFT_02607837 (SCHCO_02607837).
* 2-(alpha-Hydroxypropyl)thiamine diphosphate + Enzyme N6-(lipoyl)lysine <=> Enzyme N6-(S-propyldihydrolipoyl)lysine + Thiamin diphosphate (R10997, EC 1.2.4.4). Catalysed by 2-oxoisovalerate dehydrogenase E1 component subunit alpha: SCHCODRAFT_02616011; 2-oxoisovalerate dehydrogenase E1 component subunit beta: SCHCODRAFT_02607837.
* Enzyme N6-(S-propyldihydrolipoyl)lysine => Enzyme N6-(dihydrolipoyl)lysine + Propanoyl-CoA. Propanoyl-CoA + Enzyme N6-(dihydrolipoyl)lysine <=> CoA + Enzyme N6-(S-propyldihydrolipoyl)lysine (R10998, EC 2.3.1.168). Catalysed by 2-oxoisovalerate dehydrogenase E2 component (dihydrolipoyl transacylase): SCHCODRAFT_02609150 (SCHCO_02609150).
* Enzyme N6-(dihydrolipoyl)lysine => Enzyme N6-(lipoyl)lysine. Enzyme N6-(dihydrolipoyl)lysine + NAD+ <=> Enzyme N6-(lipoyl)lysine + NADH + H+ (R07618, EC 1.8.1.4). Catalysed by dihydrolipoyl dehydrogenase: SCHCODRAFT_02643648 (SCHCO_02643648).
* Propanoate <=> Propanoyl phosphate. ATP + Propanoate <=> ADP + Propanoyl phosphate (R01353, EC 2.7.2.1). Catalysed by acetate kinase: SCHCODRAFT_02631970 (SCHCO_02631970).
* beta-Alanine <=> 3-Oxopropanoate. beta-Alanine + 2-Oxoglutarate <=> 3-Oxopropanoate + L-Glutamate (R00908, EC 2.6.1.19). Catalysed by 4-aminobutyrate aminotransferase: SCHCODRAFT_02620265 (SCHCO_02620265).
* Acetyl-CoA => Malonyl-CoA. ATP + Acetyl-CoA + HCO3- <=> ADP + Orthophosphate + Malonyl-CoA (R00742, EC 6.4.1.2). Catalysed by acetyl-CoA carboxylase / biotin carboxylase 1: SCHCODRAFT_02618594 (SCHCO_02618594).
* (S)-Methylmalonate semialdehyde => Propanoyl-CoA. (S)-Methylmalonate semialdehyde + CoA + NAD+ <=> Propanoyl-CoA + CO2 + NADH + H+ (R00935, EC 1.2.1.27). Catalysed by malonate-semialdehyde dehydrogenase (acetylating) / methylmalonate-semialdehyde dehydrogenase: SCHCODRAFT_02611868.
* Succinate <=> Succinyl-CoA. GTP + Succinate + CoA <=> GDP + Orthophosphate + Succinyl-CoA (R00432, EC 6.2.1.4). Catalysed by succinyl-CoA synthetase alpha subunit: SCHCODRAFT_02612130 (SCHCO_02612130); succinyl-CoA synthetase beta subunit: SCHCODRAFT_02612608 (SCHCO_02612608).
